MapMan bin: Protein modification > phosphorylation > TKL protein kinase superfamily > protein kinase (LysM)
Species: Panicum hallii
Database: MapMan bin assignment (PLAZA 5.0)
Identifier: 18.4.1.21
Parent bin: Protein modification > phosphorylation > TKL protein kinase superfamily

Genes assigned to this bin (9):
Pahal.1G450500, Pahal.1G069700, Pahal.1G348400, Pahal.5G290300, Pahal.4G254000, Pahal.5G165300, Pahal.8G209500, Pahal.9G546900, Pahal.6G283600
